L-valine degradation in Thioclava atlantica

Class: Amino-acid degradation. Proteins placed by automatic annotation (unreviewed entries).

Member: 3-hydroxyisobutyrate dehydrogenase (EC 1.1.1.31). Genes: DW2_10489 (A0A085TW88)
  3-hydroxy-2-methylpropanoate + NAD(+) = 2-methyl-3-oxopropanoate + NADH + H(+) [RHEA:17681]
